RNA biosynthesis > transcriptional regulation > Homeobox  transcription factor superfamily > transcription factor (LD)
Oryza sativa Kitaake, MapMan bin assignment (PLAZA 5.0)

Identifier: 15.5.3.9
Parent bin: RNA biosynthesis > transcriptional regulation > Homeobox  transcription factor superfamily

Genes assigned to this bin (1):
- OsKitaake01g461300
